EMBL GEMs Longilinea arvoryzae KOME 1: genome-scale metabolic model of Longilinea arvoryzae KOME 1
Built automatically with CarveMe from the RefSeq genome (Machado et al. 2018, PMID 30192979).

The model has 1191 reactions, 876 metabolites and 644 genes. Metabolites by compartment: cytosol 643, extracellular space 127, periplasm 106.
The model file names no subsystems; reactions are grouped by the subsystem or pathway that their identifiers have in BiGG, VMH, KEGG or MetaCyc, so a group may be only a fragment of its pathway.

Subsystems (reactions, genes):
- Exchange and demand reactions: 129, 0
- Alternate Carbon Metabolism: 92, 82
- Nucleotide Salvage Pathway: 86, 61
- Cofactor and Prosthetic Group Biosynthesis: 85, 69
- Glycerophospholipid metabolism: 79, 13
- Transport, Inner Membrane: 77, 48
- Transport: 66, 59
- Cell Envelope Biosynthesis: 52, 36
- Transport, extracellular: 29, 9
- Arginine and proline metabolism: 25, 21
- Purine and Pyrimidine Biosynthesis: 25, 22
- Inorganic Ion Transport and Metabolism: 23, 18
- Murein Recycling: 19, 12
- Transport, Outer Membrane Porin: 19, 0
- Glycolysis / Gluconeogenesis: 19, 29
- Reactions with no subsystem: 18, 15
- Histidine metabolism: 13, 14
- Oxidative Phosphorylation: 13, 25
- Pentose phosphate pathway: 12, 15
- Citric Acid Cycle: 11, 14
- Cysteine Metabolism: 11, 14
- Threonine and Lysine Metabolism: 11, 14
- Amino acids and related molecules: 10, 9
- Transport, Outer Membrane: 9, 0
- Pyruvate metabolism: 9, 6
- Folate Metabolism: 9, 7
- Glycine and Serine Metabolism: 8, 11
- Methionine Metabolism: 8, 8
- Tyrosine, Tryptophan, and Phenylalanine Metabolism: 8, 13
- Valine, leucine, and isoleucine metabolism: 7, 4
- Alanine and Aspartate Metabolism: 7, 11
- Energy Metabolism: 7, 14
- Murein Biosynthesis: 6, 5
- Lysine metabolism: 6, 4
- Carbohydrates and related molecules: 6, 3
- Amino Acid Metabolism: 6, 4
- Sterol Biosynthesis: 6, 3
- Central Metabolism: 6, 8
- Pyrimidine metabolism: 5, 5
- Fatty acid activation: 5, 2
- Anaplerotic Reactions: 5, 4
- NAD Metabolism: 5, 4
- Aromatic Compounds Degradation, B Ketoadipate pathway: 4, 2
- Aromatic Compound degradation: 4, 4
- Galactose metabolism: 4, 1
- Vitamins and Cofactor Biosynthesis: 4, 5
- Lysine biosynthesis: 4, 2
- Nitrogen metabolism: 4, 2
- Methylglyoxal Metabolism: 4, 4
- Glutamate metabolism: 4, 5
- Lipopolysaccharide Biosynthesis / Recycling: 4, 0
- Glycolysis: 3, 2
- Tyrosine metabolism: 3, 1
- 4 hydroxyphenylacetate catabolism: 3, 2
- Nucleotides and nucleic acids: 3, 2
- Nucleotide Metabolism: 3, 3
- TCA cycle: 3, 2
- Starch and sucrose metabolism: 3, 5
- Secondary transporters: 3, 1
- Membrane bioenergetics: 3, 4
- Purine metabolism: 3, 3
- Fructose and mannose metabolism: 3, 6
- Glyoxylate and dicarboxylate metabolism: 3, 4
- Membrane Lipid Metabolism: 2, 1
- Nucleotides: 2, 2
- Purine synthesis: 2, 1
- Glycerolipid metabolism: 2, 3
- Tryptophan metabolism: 2, 4
- Folate biosynthesis: 2, 1
- Polyprenyl Metabolism: 2, 1
- Glucan Metabolism: 2, 3
- Glyoxylate Metabolism: 2, 1
- Channel-type facilitator: 2, 2
- Laminarine Metabolism: 2, 3
- Sulfur metabolism: 2, 0
- Biomass and maintenance functions: 2, 4
- Gluconeogenesis: 2, 1
- Respiration: 2, 1
- Glycine, serine, alanine, and threonine metabolism: 2, 2
- Xylan Metabolism: 2, 2
- Urea cycle and metabolism of amino groups: 1, 0
- Aminosugars metabolism: 1, 0
- Riboflavin metabolism: 1, 2
- Pyruvate Met: 1, 1
- Stickland Reaction: 1, 1
- Starch metabolism: 1, 1
- Cellulose Metabolism: 1, 1
- Alternate Carbon and Nitrogen source, Amines and Polyamines Metabolism: 1, 1
- Other Amino Acid Metabolism: 1, 1
- Pyrimidine catabolism: 1, 1
- Fatty Acid Degradation: 1, 2
- Wood Ljungadhl Pathway: 1, 1
- Phosphate and sulfur: 1, 1
- Putative Transporters: 1, 1
- Glycogen Metabolism: 1, 1
- Butanoate metabolism: 1, 0
- Inositol phosphate metabolism: 1, 1
- 1 2 Propanediol Catabolism: 1, 0
- Other: 1, 0
- Photorespiration/Glyoxylate Degredation: 1, 0
- Fatty Acid Metabolism: 1, 1
- Propanoate metabolism: 1, 2
- CoA Biosynthesis: 1, 1
- Redox Metabolism: 1, 1
- Vitamin B6 metabolism: 1, 1
- Glycogen and sucrose metabolism: 1, 1
- Alanine, aspartate and glutamate metabolism: 1, 1
- Oxidoreduction of electron transfer metabolites: 1, 0
- Sulfur Cysteine and methionine metabolism: 1, 0
- Lipopolysaccharide biosynthesis: 1, 1
- Cofactor and Prosthetic Group Metabolism: 1, 3
- ATP-driven transport: 1, 5
- Aminosugar metabolism: 1, 1

Biomass reaction Biomass reaction: 0.000215957 10-Formyltetrahydrofolate + 0.497466 L-Alanine + 0.000215957 S-Adenosyl-L-methionine + 0.286451 L-Arginine + 0.233442 L-Asparagine + 0.233442 L-Aspartate + 52.4155 ATP + 0.00504062 Calcium + 0.00504062 Chloride + 0.000557809 Coenzyme A + 9.68419e-05 Co2+ + 0.129292 CTP + 0.000686609 Cu2+ + 0.0886878 L-Cysteine + 0.0253397 DATP + 0.0261638 DCTP + 0.0261638 DGTP + 0.0253397 DTTP + 0.000215957 Flavin adenine dinucleotide oxidized + 0.00650293 Fe2+ + 0.00756142 Fe3+ + 0.254849 L-Glutamine + 0.254849 L-Glutamate + 0.59329 Glycine + 0.208303 GTP + 47.0666 H2O + 0.0917461 L-Histidine + 0.281354 L-Isoleucine + 0.189029 Potassium + 0.436303 L-Leucine + 0.332324 L-Lysine + 0.148832 L-Methionine + 0.00840103 Magnesium + 0.000215957 5,10-Methylenetetrahydrofolate + 0.000669178 Mn2+ + 9.68419e-05 Menaquinol 8 + 0.00177318 Nicotinamide adenine dinucleotide + 0.000432883 Nicotinamide adenine dinucleotide phosphate + 0.179414 L-Phenylalanine + 0.214074 L-Proline + 0.000215957 Pyridoxal 5'-phosphate + 0.000215957 Riboflavin + 0.208977 L-Serine + 0.004201 Sulfate + 0.000215957 5,6,7,8-Tetrahydrofolate + 0.000215957 Thiamine diphosphate + 0.245675 L-Threonine + 0.0550478 L-Tryptophan + 0.133541 L-Tyrosine + 0.0968419 Undecaprenyl-diphospho-N-acetylmuramoyl-(N-acetylglucosamine)-L-ala-D-glu-meso-2,6-diaminopimeloyl-D-ala-D-ala + 0.139553 UTP + 0.409798 L-Valine + 0.000330231 Zinc => 52.2462 ADP + 52.2462 H+ + 52.242 Phosphate + 0.749462 Diphosphate